FAD biosynthesis in Ligilactobacillus hayakitensis DSM 18933 = JCM 14209

Class: Cofactor biosynthesis. Proteins placed by automatic annotation (unreviewed entries).

Sub-pathway: FAD from FMN
Step 1 of 1: FAD synthase (EC 2.7.7.2); riboflavin kinase (EC 2.7.1.26). Genes: FC40_GL000603 (A0A0R1WLW1)
  FMN + ATP + H(+) = FAD + diphosphate [RHEA:17237]
  riboflavin + ATP = FMN + ADP + H(+) [RHEA:14357]
